Cysteine and methionine metabolism - Halorubrum sp. PV6
KEGG pathway halp00270
Organism: Halorubrum sp. PV6 (Prokaryotes > Archaea > Methanobacteriota > Halorubrum)
Derived from the reference map by orthology, which does not show that the pathway is active here.
Class: Metabolism > Amino acid metabolism

Cysteine and methionine are sulfur-containing amino acids. Cysteine is synthesized from serine through different pathways in different organism groups. In bacteria and plants, cysteine is converted from serine (via acetylserine) by transfer of hydrogen sulfide. In animals, methionine-derived homocysteine is used as sulfur source and its condensation product with serine (cystathionine) is converted to cysteine. Cysteine is metabolized to pyruvate in multiple routes. Methionine is an essential amino acid, which animals cannot synthesize. In bacteria and plants, methionine is synthesized from aspartate. S-Adenosylmethionine (SAM), synthesized from methionine and ATP, is a methyl group donor in many important transfer reactions including DNA methylation for regulation of gene expression. SAM may also be used to regenerate methionine in the methionine salvage pathway.

[Methionine biosynthesis, aspartate => homoserine => methionine (module M00017, partly present)]
1) L-Aspartate => 4-Phospho-L-aspartate. ATP + L-Aspartate <=> ADP + 4-Phospho-L-aspartate (R00480, EC 2.7.2.4). Catalysed by aspartate kinase: DOS48_13660.
2) 4-Phospho-L-aspartate => L-Aspartate 4-semialdehyde. L-Aspartate 4-semialdehyde + Orthophosphate + NADP+ <=> 4-Phospho-L-aspartate + NADPH + H+ (R02291, EC 1.2.1.11). Catalysed by aspartate-semialdehyde dehydrogenase: asd (DOS48_08580).
3) L-Aspartate 4-semialdehyde <=> L-Homoserine. L-Homoserine + NAD+ <=> L-Aspartate 4-semialdehyde + NADH + H+ (R01773, EC 1.1.1.3). Catalysed by homoserine dehydrogenase: DOS48_00785. Alternatively: L-Homoserine + NADP+ <=> L-Aspartate 4-semialdehyde + NADPH + H+ (R01775, EC 1.1.1.3). Catalysed by homoserine dehydrogenase: DOS48_00785.
4) L-Homoserine <=> O-Succinyl-L-homoserine. Succinyl-CoA + L-Homoserine <=> CoA + O-Succinyl-L-homoserine (R01777, EC 2.3.1.46). Catalysed by homoserine O-acetyltransferase/O-succinyltransferase: metX (DOS48_12890).
5) O-Succinyl-L-homoserine => L-Cystathionine. Reaction R03260. No gene is listed for this step.
6) From the product of step 3: L-Homoserine => O-Phospho-L-homoserine. ATP + L-Homoserine <=> ADP + O-Phospho-L-homoserine (R01771, EC 2.7.1.39). Catalysed by homoserine kinase: DOS48_11635.
7) O-Phospho-L-homoserine => L-Cystathionine. Reaction R13363. No gene is listed for this step.
8) L-Cystathionine => L-Homocysteine. Reaction R01286. No gene is listed for this step.
9) L-Homocysteine => L-Methionine. 5-Methyltetrahydropteroyltri-L-glutamate + L-Homocysteine <=> Tetrahydropteroyltri-L-glutamate + L-Methionine (R04405, EC 2.1.1.14). Catalysed by 5-methyltetrahydropteroyltriglutamate--homocysteine methyltransferase: DOS48_10145, DOS48_10150.

[Methionine degradation (module M00035, partly present)]
1) L-Methionine => S-Adenosyl-L-methionine. Orthophosphate + Diphosphate + S-Adenosyl-L-methionine <=> ATP + L-Methionine + H2O (R00177, EC 2.5.1.6). Catalysed by S-adenosylmethionine synthetase: DOS48_06865.
2) S-Adenosyl-L-methionine => S-Adenosyl-L-homocysteine. S-Adenosyl-L-methionine + DNA cytosine <=> S-Adenosyl-L-homocysteine + 5-Methylcytosine in DNA (R04858, EC 2.1.1.37). Catalysed by DNA (cytosine-5)-methyltransferase 1: DOS48_06585, DOS48_06625.
3) S-Adenosyl-L-homocysteine => L-Homocysteine. S-Adenosyl-L-homocysteine + H2O <=> Adenosine + L-Homocysteine (R00192, EC 3.13.2.1). Catalysed by adenosylhomocysteinase: DOS48_00340.
4) L-Serine + L-Homocysteine => L-Cystathionine. Reaction R01290. No gene is listed for this step.

[Further reactions]
5'-Methylthioadenosine => S-Methyl-5-thio-D-ribose 1-phosphate. 5'-Methylthioadenosine + Orthophosphate <=> Adenine + S-Methyl-5-thio-D-ribose 1-phosphate (R01402, EC 2.4.2.28). Catalysed by 5'-methylthioadenosine phosphorylase: mtnP (DOS48_02110).
L-Homocysteine => L-Cystathionine. O-Acetyl-L-serine + L-Homocysteine <=> L-Cystathionine + Acetate (R10305, EC 2.5.1.134). Catalysed by cystathionine beta-synthase (O-acetyl-L-serine): DOS48_04315.
L-Cystathionine <=> L-Cysteine. L-Cystathionine + H2O <=> L-Cysteine + Ammonia + 2-Oxobutanoate (R01001, EC 4.4.1.1). Catalysed by cystathionine gamma-lyase: DOS48_07500, DOS48_04180.
O-Acetyl-L-serine + Hydrogen sulfide => L-Cysteine. O-Acetyl-L-serine + Hydrogen sulfide <=> L-Cysteine + Acetate (R00897, EC 2.5.1.47). Catalysed by cysteine synthase: DOS48_06485.
Methanethiol => L-Methionine. O-Acetyl-L-homoserine + Methanethiol <=> L-Methionine + Acetate (R00651, EC 2.5.1.49). Catalysed by O-acetylhomoserine (thiol)-lyase: DOS48_12895, DOS48_13245.
5'-Methylthioadenosine => 5'-S-Methyl-5'-thioinosine. 5'-Methylthioadenosine + H2O <=> 5'-S-Methyl-5'-thioinosine + Ammonia (R09660, EC 3.5.4.31). Catalysed by 5-methylthioadenosine/S-adenosylhomocysteine deaminase: DOS48_10975, DOS48_00350.
S-Inosyl-L-homocysteine => S-Adenosyl-L-homocysteine. S-Adenosyl-L-homocysteine + H2O <=> S-Inosyl-L-homocysteine + Ammonia (R00193, EC 3.5.4.28). Catalysed by 5-methylthioadenosine/S-adenosylhomocysteine deaminase: DOS48_10975, DOS48_00350.
L-Homoserine => O-Acetyl-L-homoserine. Acetyl-CoA + L-Homoserine <=> CoA + O-Acetyl-L-homoserine (R01776, EC 2.3.1.31). Catalysed by homoserine O-acetyltransferase/O-succinyltransferase: metX.
O-Acetyl-L-homoserine => L-Homocysteine. O-Acetyl-L-homoserine + Hydrogen sulfide <=> L-Homocysteine + Acetate (R01287, EC 2.5.1.49). Catalysed by O-acetylhomoserine (thiol)-lyase: DOS48_12895, DOS48_13245.
O-Acetyl-L-homoserine => L-Homocysteine. O-Acetyl-L-homoserine + Thiosulfate + Thioredoxin + H+ <=> L-Homocysteine + Sulfite + Thioredoxin disulfide + Acetate (R02026). Catalysed by O-acetylhomoserine (thiol)-lyase: DOS48_12895, DOS48_13245.
2-Oxobutanoate <=> (S)-2-Aminobutanoate. (S)-2-Aminobutanoate + 2-Oxoglutarate <=> 2-Oxobutanoate + L-Glutamate (R10991, EC 2.6.1.42). Catalysed by branched-chain amino acid aminotransferase: DOS48_02380, DOS48_01335.
L-Cysteine <=> Pyruvate. L-Cysteine + H2O <=> Hydrogen sulfide + Pyruvate + Ammonia (R00782, EC 4.4.1.1). Catalysed by cystathionine gamma-lyase: DOS48_07500, DOS48_04180.
3-Sulfino-L-alanine => 3-Sulfinylpyruvate. 3-Sulfino-L-alanine + 2-Oxoglutarate <=> 3-Sulfinylpyruvate + L-Glutamate (R02619, EC 2.6.1.1). Catalysed by aspartate aminotransferase: DOS48_03525, DOS48_06860, DOS48_05845.
Mercaptopyruvate => Pyruvate. Mercaptopyruvate + Thioredoxin <=> Hydrogen sulfide + Pyruvate + Thioredoxin disulfide (R03105, EC 2.8.1.2). Catalysed by thiosulfate/3-mercaptopyruvate sulfurtransferase: DOS48_08330, DOS48_10810.
L-Cysteine <=> Mercaptopyruvate. L-Cysteine + 2-Oxoglutarate <=> Mercaptopyruvate + Glutamate (R00896, EC 2.6.1.1). Catalysed by aspartate aminotransferase: DOS48_03525, DOS48_06860, DOS48_05845.
L-Cysteate <=> 3-Sulfopyruvate. L-Cysteate + 2-Oxoglutarate <=> 3-Sulfopyruvate + L-Glutamate (R02433, EC 2.6.1.1). Catalysed by aspartate aminotransferase: DOS48_03525, DOS48_06860, DOS48_05845.
L-Cystine => Thiocysteine. L-Cystine + H2O <=> Pyruvate + Ammonia + Thiocysteine (R02408, EC 4.4.1.1). Catalysed by cystathionine gamma-lyase: DOS48_07500, DOS48_04180.
3-Phosphonooxypyruvate <=> 3-Phospho-D-glycerate. 3-Phospho-D-glycerate + NAD+ <=> 3-Phosphonooxypyruvate + NADH + H+ (R01513, EC 1.1.1.95). Catalysed by D-3-phosphoglycerate dehydrogenase / 2-oxoglutarate reductase: DOS48_13545, DOS48_01930.
O-Phospho-L-serine => L-Cysteine. O-Phospho-L-serine + Hydrogen sulfide <=> L-Cysteine + Orthophosphate (R07274, EC 2.5.1.47). Catalysed by cysteine synthase: DOS48_06485.
(2R)-3-Sulfolactate <=> 3-Sulfopyruvate. (2R)-3-Sulfolactate + NAD+ <=> 3-Sulfopyruvate + NADH + H+ (R07136, EC 1.1.1.37). Catalysed by malate dehydrogenase: DOS48_13275.

[Compounds on the reference map, across all species]
S-Adenosyl-L-methionine; S-Adenosyl-L-homocysteine; Pyruvate; L-Alanine; L-Aspartate; Glutathione; Sulfate; L-Serine; L-Methionine; Sulfite; L-Cysteine; 2-Oxobutanoate; L-Homocysteine; 5'-Methylthioadenosine; 3-Phospho-D-glycerate; L-Homoserine; Hydrogen sulfide; Methanethiol; L-Aspartate 4-semialdehyde; L-Cystine; L-Cysteate; 3-Sulfino-L-alanine; D-Cysteine; Mercaptopyruvate; O-Acetyl-L-serine; O-Phospho-L-serine; O-Acetyl-L-homoserine; O-Succinyl-L-homoserine; S-Adenosylmethioninamine; 4-Methylthio-2-oxobutanoic acid; 1-Aminocyclopropane-1-carboxylate; L-Homocystine; Thiocysteine; Dehydroalanine; L-Cystathionine; (S)-2-Aminobutanoate; L-Methionine S-oxide; 4-Phospho-L-aspartate; 5-Methylthio-D-ribose; N-Formylmethionine; 3-Phosphonooxypyruvate; S-Inosyl-L-homocysteine; S-Ribosyl-L-homocysteine; S-Methyl-5-thio-D-ribose 1-phosphate; S-Methyl-5-thio-D-ribulose 1-phosphate; Nicotianamine; Aminoacyl-L-methionine; S-Glutathionyl-L-cysteine; 3-Sulfinylpyruvate; 3-Sulfopyruvate; 3-Mercaptolactate; S-Sulfo-L-cysteine; Ethylene; 3-(Methylthio)propanoate; Sulfur dioxide; 1-Deoxy-D-xylulose 5-phosphate; HSO3-; (S)-3-Sulfolactate; (2R)-3-Sulfolactate; 1,2-Dihydroxy-5-(methylthio)pent-1-en-3-one; 2,3-Diketo-5-methylthiopentyl-1-phosphate; 2-Hydroxy-3-keto-5-methylthiopentenyl-1-phosphate; N-Acyl-L-homoserine lactone; 5'-S-Methyl-5'-thioinosine; gamma-L-Glutamyl-L-2-aminobutyrate; Ophthalmate; S-Methyl-1-thio-D-xylulose 5-phosphate

[Related pathways]
Glycolysis / Gluconeogenesis; Alanine, aspartate and glutamate metabolism; Glycine, serine and threonine metabolism; Valine, leucine and isoleucine biosynthesis; Taurine and hypotaurine metabolism; Glutathione metabolism; Pyruvate metabolism; Propanoate metabolism; Pantothenate and CoA biosynthesis; Terpenoid backbone biosynthesis; Sulfur metabolism
